Carbohydrate-active enzymes of one genome, by CAZy family (locus or protein name [GenBank protein]).
Glycoside Hydrolases (GH) in 117 proteins; GlycosylTransferases (GT) in 74 proteins; Polysaccharide Lyases (PL) in 1 proteins; Carbohydrate Esterases (CE) in 10 proteins; Auxiliary Activitys (AA) in 5 proteins; Carbohydrate-Binding Modules (CBM) in 90 proteins

GH1
  KSE_07840 [BAJ26623.1]
  KSE_27000 [BAJ28512.1]
  KSE_42550 [BAJ30040.1]
  KSE_57760 [BAJ31549.1]
GH3
  KSE_49350 [BAJ30713.1]
  KSE_55900 [BAJ31363.1]
  KSE_59590 (BxlA) [BAJ31729.1]
  KSE_02360 [BAJ26087.1]
GH4
  KSE_40910 [BAJ29881.1]
  KSE_54790 [BAJ31254.1]
GH5+CBM2
  KSE_69000 [BAJ32658.1]
GH6
  KSE_03380 [BAJ26185.1]
GH6+CBM2
  KSE_64640 [BAJ32223.1]
  KSE_74220 [BAJ33177.1]
GH8+CBM5
  KSE_02960 [BAJ26143.1]
GH9+CBM2
  KSE_73970 [BAJ33152.1]
GH9+CBM3+CBM2
  KSE_70200 [BAJ32778.1]
GH10
  KSE_73960 [BAJ33151.1]
GH10+CBM13
  KSE_73940 (Xyna1) [BAJ33149.1]
GH10+CBM2
  KSE_11390 (Xyna2) [BAJ26973.1]
GH11+CBM2
  xylanase (XynB;KSE_59480) [BAJ31718.1]
GH13
  KSE_00890t (Tres1) [BAJ25940.1]
  KSE_03830 (Agla3) [BAJ26230.1]
  KSE_17210 (Agla1) [BAJ27545.1]
  KSE_17920 [BAJ27617.1]
  KSE_20080 (TreY) [BAJ27831.1]
  KSE_20090 (partial) [BAJ27832.1]
  KSE_50680 (Tres2) [BAJ30846.1]
  KSE_50690 [BAJ30847.1]
  KSE_66490 (Agla2) [BAJ32408.1]
GH13+CBM20+CBM20
  KSE_69240 [BAJ32682.1]
GH13+CBM25+CBM20
  KSE_23300 [BAJ28149.1]
GH13+CBM41+CBM41+CBM48+GH13
  KSE_23350 [BAJ28154.1]
GH15
  KSE_57420 [BAJ31515.1]
GH16
  KSE_15830 [BAJ27410.1]
  KSE_08010 [BAJ26640.1]
  KSE_63220 [BAJ32080.1]
  KSE_65500 [BAJ32309.1]
GH16+CBM13
  KSE_06980 [BAJ26538.1]
GH18
  KSE_17390 [BAJ27563.1]
  KSE_26420 [BAJ28454.1]
GH18+CBM13
  KSE_71640 [BAJ32920.1]
GH18+CBM16
  KSE_49110 [BAJ30689.1]
  KSE_61910 [BAJ31956.1]
GH18+CBM5
  KSE_03930 [BAJ26240.1]
  KSE_28130 [BAJ28624.1]
  KSE_59930 [BAJ31763.1]
  KSE_02970 [BAJ26144.1]
  KSE_24350 [BAJ28252.1]
GH19
  KSE_72170 [BAJ32972.1]
GH20
  KSE_28760 [BAJ28687.1]
  KSE_01600 [BAJ26011.1]
GH23
  KSE_43510 [BAJ30134.1]
GH25
  KSE_08090 [BAJ26648.1]
  KSE_10980 [BAJ26932.1]
GH27+CBM13
  KSE_08070 [BAJ26646.1]
GH30+CBM13
  KSE_67260 [BAJ32484.1]
GH33
  KSE_10220 [BAJ26857.1]
GH35
  KSE_44560 [BAJ30239.1]
GH36
  KSE_06230 [BAJ26464.1]
  KSE_67070 [BAJ32465.1]
GH43+CBM91
  KSE_73820 [BAJ33137.1]
GH46
  chitosanase 1 (Csn1; KSE_15150) [BAJ27342.1]
  chitosanase 3 (Csn3; CscB; KSE_40930) [BAJ29883.1]
GH51
  KSE_73830 (AbfA) [BAJ33138.1]
GH51+CBM2
  KSE_12140 [BAJ27047.1]
GH55
  KSE_06920 [BAJ26532.1]
GH64+CBM6
  KSE_06990 [BAJ26539.1]
GH65
  KSE_42660 [BAJ30051.1]
GH77
  KSE_54900 (MalQ) [BAJ31265.1]
GH81
  KSE_57720 [BAJ31545.1]
GH84+CBM32
  KSE_54890 [BAJ31264.1]
GH87
  KSE_10940 [BAJ26928.1]
GH87+CBM32+CBM32
  KSE_71290 [BAJ32885.1]
GH128
  KSE_10750 [BAJ26909.1]
GH176
  KSE_54010 [BAJ31176.1]
GH178
  KSE_24180 [BAJ28235.1]
GH184
  KSE_48450 [BAJ30623.1]
GH195+CBM32
  KSE_50730 [BAJ30851.1]
GHnc
  KSE_13470 [BAJ27176.1]
  KSE_30930 [BAJ28903.1]
  KSE_57620 [BAJ31535.1]
  KSE_56820 [BAJ31455.1]
  KSE_03420 [BAJ26189.1]
  KSE_09760 [BAJ26812.1]
GHnc+CBM50
  KSE_17170 [BAJ27541.1]
  KSE_04020 [BAJ26249.1]
  KSE_09670 [BAJ26803.1]
  KSE_46740 [BAJ30455.1]
  KSE_57610 [BAJ31534.1]
GT1
  KSE_23310 (MgT) [BAJ28150.1]
  KSE_59350 [BAJ31705.1]
  KSE_65230 [BAJ32282.1]
  KSE_67470 [BAJ32505.1]
GT2
  KSE_59370 [BAJ31707.1]
  KSE_00430t [BAJ25896.1]
  KSE_02910 [BAJ26138.1]
  KSE_03430 [BAJ26190.1]
  KSE_06400 [BAJ26481.1]
  KSE_08140 [BAJ26653.1]
  KSE_12220 [BAJ27055.1]
  KSE_12740 [BAJ27106.1]
  KSE_15820 [BAJ27409.1]
  KSE_16340 [BAJ27459.1]
  KSE_16600 [BAJ27485.1]
  KSE_24600 [BAJ28274.1]
  KSE_26200 [BAJ28432.1]
  KSE_28060 [BAJ28617.1]
  KSE_29400 [BAJ28752.1]
  KSE_30490 [BAJ28860.1]
  KSE_30500 [BAJ28861.1]
  KSE_31720 [BAJ28982.1]
  KSE_31740 [BAJ28984.1]
  KSE_39620 [BAJ29758.1]
  KSE_39670 [BAJ29763.1]
  KSE_39850 [BAJ29781.1]
  KSE_41730 [BAJ29959.1]
  KSE_45450 (Ppm1) [BAJ30328.1]
  KSE_62650 [BAJ32028.1]
  KSE_69920 [BAJ32750.1]
  KSE_69940 [BAJ32752.1]
GT4
  KSE_05610 [BAJ26404.1]
  KSE_14510 (PimA) [BAJ27279.1]
  KSE_16440 [BAJ27469.1]
  KSE_21710 [BAJ27993.1]
  KSE_31450 [BAJ28955.1]
  KSE_34590 [BAJ29266.1]
  KSE_56740 [BAJ31447.1]
  KSE_57410 [BAJ31514.1]
  KSE_60930 [BAJ31859.1]
  KSE_68420 [BAJ32600.1]
  KSE_16280 [BAJ27453.1]
  KSE_16410 [BAJ27466.1]
  KSE_16420 [BAJ27467.1]
  KSE_16650 [BAJ27490.1]
  KSE_24200 [BAJ28237.1]
  KSE_32720 [BAJ29081.1]
  KSE_48790 [BAJ30657.1]
  KSE_56790 [BAJ31452.1]
  KSE_68410 [BAJ32599.1]
  KSE_69930 [BAJ32751.1]
GT8
  KSE_34840 [BAJ29291.1]
GT20
  KSE_44060 [BAJ30189.1]
GT28
  KSE_21230 (Murg1) [BAJ27946.1]
  KSE_42210 (Murg2) [BAJ30006.1]
  KSE_05590 [BAJ26402.1]
GT35
  KSE_50700 (GlgP) [BAJ30848.1]
GT39
  KSE_24310 (Pmt2) [BAJ28248.1]
  KSE_46200 (Pmt1) [BAJ30401.1]
GT51
  KSE_36430 [BAJ29447.1]
  KSE_38960 [BAJ29692.1]
  KSE_59840 [BAJ31754.1]
  KSE_27750 [BAJ28586.1]
GT81
  KSE_44070 [BAJ30190.1]
GT87
  KSE_28500 [BAJ28661.1]
  KSE_68590 [BAJ32617.1]
GT119
  KSE_21240 (FtsW) [BAJ27947.1]
  KSE_26120 (SfR) [BAJ28424.1]
  KSE_39420 [BAJ29738.1]
  KSE_46150 [BAJ30396.1]
GT121
  KSE_56760 [BAJ31449.1]
GTnc
  KSE_23790 [BAJ28196.1]
  KSE_16360 [BAJ27461.1]
  KSE_17660 [BAJ27590.1]
CE1+CBM13
  KSE_73950 [BAJ33150.1]
CE3
  KSE_11160 [BAJ26950.1]
CE4
  KSE_12010 [BAJ27034.1]
  KSE_69540 [BAJ32712.1]
  KSE_20030 [BAJ27826.1]
CE7
  KSE_04670 (Axe1) [BAJ26314.1]
  KSE_10120 (Axe2) [BAJ26847.1]
CE9
  KSE_43990 (NagA) [BAJ30182.1]
CE14
  KSE_47390 (McA) [BAJ30519.1]
  KSE_48330 (MshB) [BAJ30611.1]
AA10
  KSE_03890 [BAJ26236.1]
  KSE_27980 [BAJ28609.1]
  KSE_34540 [BAJ29261.1]
AA10+CBM2
  KSE_59340 [BAJ31704.1]
AA10+CBM5
  KSE_13190 [BAJ27149.1]
CBM2
  KSE_28610 [BAJ28672.1]
CBM2+GH18
  KSE_03900 [BAJ26237.1]
  KSE_16860 [BAJ27511.1]
CBM2+GH48
  KSE_56700 [BAJ31443.1]
CBM2+GH5
  KSE_56690 [BAJ31442.1]
CBM3+GHnc
  KSE_01590 [BAJ26010.1]
CBM5
  KSE_74210 [BAJ33176.1]
  KSE_02980 [BAJ26145.1]
CBM5+CBM12+GH19
  KSE_16750 [BAJ27500.1]
CBM12
  KSE_60970 [BAJ31863.1]
  KSE_74700 [BAJ33225.1]
CBM13
  KSE_13090 [BAJ27139.1]
  KSE_29960 [BAJ28808.1]
  KSE_03650 [BAJ26212.1]
  KSE_12920 [BAJ27122.1]
  KSE_38050 [BAJ29602.1]
CBM13+GH55
  KSE_71630 [BAJ32919.1]
CBM13+GH62
  KSE_73930 (AbfB) [BAJ33148.1]
CBM16
  KSE_74920 [BAJ33246.1]
  KSE_62780 [BAJ32041.1]
  KSE_70790 [BAJ32836.1]
  KSE_70810 [BAJ32838.1]
CBM16+GH18
  KSE_19480 [BAJ27772.1]
  KSE_26210 (Chia2) [BAJ28433.1]
  KSE_27600 (ChIII) [BAJ28571.1]
  KSE_42570 [BAJ30042.1]
  KSE_72090 [BAJ32964.1]
  KSE_28140 [BAJ28625.1]
  KSE_47660 [BAJ30546.1]
CBM16+PL31
  KSE_56940 [BAJ31467.1]
CBM22+GH43+CBM6
  KSE_73870 [BAJ33142.1]
CBM25+CBM25+CBM25+GH13
  KSE_11870 [BAJ27020.1]
CBM32
  KSE_02310 [BAJ26082.1]
  KSE_06320 [BAJ26473.1]
  KSE_45030 [BAJ30286.1]
  KSE_62600 [BAJ32023.1]
CBM32+CBM32+CBM32+GH87
  KSE_66440 [BAJ32403.1]
CBM32+CBM32+GH16
  KSE_06910 [BAJ26531.1]
CBM32+CBM32+GH16+GH158+CBM32
  KSE_02320 [BAJ26083.1]
CBM32+CBM32+GH55
  KSE_10790 [BAJ26913.1]
CBM32+GH46
  chitosanase 2 (Csn2; CscC; Csn2BH; Csn2H; KSE_40860) [BAJ29876.1]
CBM48+GH13
  KSE_20060 (GlgX) [BAJ27829.1]
  KSE_00960t [BAJ25947.1]
  KSE_50660 (GlgB) [BAJ30844.1]
  KSE_50810 [BAJ30859.1]
CBM50
  KSE_26300 [BAJ28442.1]
  KSE_64310 [BAJ32190.1]
CBMnc
  KSE_43260 [BAJ30110.1]

Name of this entry: Kitasatospora setae KM-6054.